Organism: Sandaracinobacter neustonicus. Proteins placed by automatic annotation (unreviewed entries).

Member: 3-hydroxyisobutyrate dehydrogenase (EC 1.1.1.31). Genes: mmsB (FJQ54_09625, A0A501XLH1)
  3-hydroxy-2-methylpropanoate + NAD(+) = 2-methyl-3-oxopropanoate + NADH + H(+) [RHEA:17681]

Pathway: L-valine degradation (amino-acid degradation) in Sandaracinobacter neustonicus.
